Mannose type O-glycan biosynthesis - Gordonia terrae
KEGG pathway gta00515
Organism: Gordonia terrae (Prokaryotes > Bacteria > Actinomycetota > Gordonia)
Derived from the reference map by orthology, which does not show that the pathway is active here.
Class: Metabolism > Glycan biosynthesis and metabolism

Biosynthesis of mammalian O-mannosyl glycans is initiated by the transfer of mannose from mannose-P-Dol to serine or threonine residue, followed by extensions with N-acetylglucosamine (GlcNAc) and galactose (Gal) to generate core M1, M2 and M3 glycans. Core M1 and M2 glycans can then be further attached by fucose residues, sialic acid terminals and sulfatded glucuroinc acid terminals. Core M3 glycan is involved in the synthesis of alpha-dystroglycan, a heavily glycosylated protein found in muscle and brain tissues. Core M3 glycan contains a tandem repeat of ribitol 5-phosphate (Rbo5P) and -alpha3-GlcA-beta3-Xyl- repeating structures. Defects of genes encoding core glycans and modified core M3 glycans are associated with various congenital diseases, such as muscular dystrophies caused by reduced O-mannosylation of alpha-dystroglycan in skeletal muscles.

## Reactions
* Dolichyl phosphate D-mannose + [Protein]-L-serine => (Man)1 (Ser/Thr)1. Dolichyl phosphate D-mannose + [Protein]-L-serine <=> Dolichyl phosphate + G13027 (R07620, EC 2.4.1.109). Catalysed by dolichyl-phosphate-mannose-protein mannosyltransferase: BCM27_07800.
